Organism: Alloalcanivorax dieselolei B5, genome GCF_000300005.1 (Gammaproteobacteria); 12 of 16 orthologous groups of one pathway present.

- RsmA, 16S rRNA A1518 and A1519 N6-dimethyltransferase RsmA/KsgA/DIM1 (COG0030; EC 2.1.1.182): B5T_RS04820 (WP_014993343.1, 257 aa)
- RsmB, 16S rRNA C967 or C1407 C5-methylase, RsmB/RsmF family (COG0144; EC 2.1.1.176): B5T_RS00575 (WP_014992485.1, 434 aa)
- RsmC, 16S rRNA G1207 or 23S rRNA G1835 methylase RsmC/RlmG (COG2813; EC 2.1.1.172;EC 2.1.1.174): B5T_RS10965 (WP_041716987.1, 375 aa), B5T_RS14555 (WP_014995281.1, 322 aa)
- RsmD, 16S rRNA G966 N2-methylase RsmD (COG0742; EC 2.1.1.171): B5T_RS01170 (WP_014992605.1, 191 aa)
- RsmE, 16S rRNA U1498 N3-methylase RsmE (COG1385; EC 2.1.1.193): B5T_RS00245 (WP_014992419.1, 241 aa), B5T_RS11425 (WP_014994662.1, 238 aa)
- RsmG, 16S rRNA G527 N7-methylase RsmG (COG0357; EC 2.1.1.170): B5T_RS22000 (WP_014996737.1, 205 aa)
- RmsH, 16S rRNA C1402 N4-methylase RsmH (COG0275; EC 2.1.1.199): B5T_RS17290 (WP_014995824.1, 311 aa)
- RsmI, 16S rRNA C1402 (ribose-2'-O) methylase RsmI (COG0313; EC 2.1.1.198): B5T_RS17305 (WP_014995827.1, 284 aa)
- RimM, 16S rRNA maturation factor RimM (COG0806): B5T_RS06950 (WP_051015454.1, 176 aa)
- RsuA, 16S rRNA U516 or 23S rRNA U2605 pseudouridylate synthase RsuA (COG1187; EC 5.4.99.19): B5T_RS05585 (WP_014993498.1, 230 aa), B5T_RS09725 (WP_014994326.1, 207 aa), B5T_RS11430 (WP_014994663.1, 280 aa), B5T_RS20825 (WP_014996504.1, 257 aa)
- YbeY, 16S rRNA maturation RNase YbeY (COG0319): B5T_RS05410 (WP_041716889.1, 162 aa)
- RlmE, 16S rRNA U1369 methylase RlmE/FtsJ (COG0293): B5T_RS19190 (WP_014996179.1, 205 aa)
Not found in this genome: IMP4 (COG2136), Nop10 (COG2260), Tsr3 (COG2042), GAR1 (COG3277)

Pathway or system: 16S rRNA modification.
